# beta-Lactam resistance - Pseudomonas cucumis
KEGG pathway pcuc01501
Organism: Pseudomonas cucumis (Prokaryotes > Bacteria > other Gammaproteobacteria > Pseudomonas)
The steps and any description are KEGG's general ones. This genome's genes are matched to them by orthology.
Only part of this genome's gene assignments is listed here.
Class: Human Diseases > Drug resistance: antimicrobial

[Interactions and regulation (reference wiring, genes placed by orthology)]
- UDPMurNAc(oyl-L-Ala-D-gamma-Glu-L-Lys-D-Ala-D-Ala) inhibits PSH97_18990 [ampR].
- PSH97_18990 [ampR] represses expression of PSH97_18995 [ampC].
- Colistin (INN)/Polymyxin B (INN) indirectly activates PSH97_12605 [parS].
- nagZ indirectly inhibits PSH97_18990 [ampR].
- PSH97_15560 [oprD] activates beta-Lactam antibiotics.
- beta-Lactam antibiotics inhibits PSH97_01890 [mrcA], mrdA, PSH97_22860 [ftsI] and the complex of PSH97_14505 [acrA]/PSH97_22035 [acrA] + PSH97_02300 [tolC]/PSH97_15935 [tolC]/PSH97_13180 [oprM].
- PSH97_18995 [ampC] inhibits beta-Lactam antibiotics.

[Genes]
- nagZ (PSH97_09590): beta-N-acetylhexosaminidase [K01207; EC 3.2.1.52]
- PSH97_18995: beta-lactamase [K01467; EC 3.5.2.6]
- PSH97_14505: efflux RND transporter periplasmic adaptor subunit [K03585]
- PSH97_22035: efflux RND transporter periplasmic adaptor subunit [K03585]
- PSH97_22860: penicillin-binding protein 2 [K03587; EC 3.4.16.4]
- PSH97_01890: penicillin-binding protein 1A [K05366; EC 2.4.99.28, 3.4.16.4]
- mrdA (PSH97_19410): penicillin-binding protein 2 [K05515; EC 3.4.16.4]
- mrdA (PSH97_24520): penicillin-binding protein 2 [K05515; EC 3.4.16.4]
- PSH97_02300: TolC family outer membrane protein [K12340]
- PSH97_15935: TolC family outer membrane protein [K12340]
- PSH97_18990: LysR substrate-binding domain-containing protein [K17850]
- PSH97_12605: ATP-binding protein [K18072; EC 2.7.13.3]
- PSH97_15560: OprD family porin [K18093; EC 3.4.21.-]
- PSH97_13180: efflux transporter outer membrane subunit [K18139]
